A KEGG organism pathway
Organism: Beta proteobacterium CB (Prokaryotes > Bacteria > Betaproteobacteria > unclassified Betaproteobacteria)
The steps and any description are KEGG's general ones. This genome's genes are matched to them by orthology.
Only part of this genome's gene assignments is listed here.

[Genes]
- D521_1024: peptidyl-prolyl cis-trans isomerase A (cyclophilin A) [K03767; EC 5.2.1.8]

Name of this pathway: Viral life cycle - HIV-1 - Beta proteobacterium CB
KEGG pathway bprc03250
Class: Genetic Information Processing > Information processing in viruses
